Pathway: Lysine biosynthesis - Gardnerella vaginalis HMP9231
KEGG pathway gvh00300
Organism: Gardnerella vaginalis HMP9231 (Prokaryotes > Bacteria > Actinomycetota > Gardnerella)
The steps and any description are KEGG's general ones. This genome's genes are matched to them by orthology.
Class: Metabolism > Amino acid metabolism

## Reactions
- 4-Phospho-L-aspartate => L-Aspartate 4-semialdehyde. L-Aspartate 4-semialdehyde + Orthophosphate + NADP+ <=> 4-Phospho-L-aspartate + NADPH + H+ (R02291, EC 1.2.1.11). Catalysed by aspartate-semialdehyde dehydrogenase: asd (HMPREF9231_1322).
- L-Aspartate 4-semialdehyde => (2S,4S)-4-Hydroxy-2,3,4,5-tetrahydrodipicolinate. L-Aspartate 4-semialdehyde + Pyruvate <=> (2S,4S)-4-Hydroxy-2,3,4,5-tetrahydrodipicolinate + H2O (R10147, EC 4.3.3.7). Catalysed by 4-hydroxy-tetrahydrodipicolinate synthase: HMPREF9231_0059.
- UDP-N-acetylmuramoyl-L-alanyl-gamma-D-glutamyl-meso-2,6-diaminopimelate => UDP-N-acetylmuramoyl-L-alanyl-D-glutamyl-6-carboxy-L-lysyl-D-alanyl-D-alanine. ATP + UDP-N-acetylmuramoyl-L-alanyl-gamma-D-glutamyl-meso-2,6-diaminopimelate + D-Alanyl-D-alanine <=> ADP + Orthophosphate + UDP-N-acetylmuramoyl-L-alanyl-D-glutamyl-6-carboxy-L-lysyl-D-alanyl-D-alanine (R04617, EC 6.3.2.10). Catalysed by UDP-N-acetylmuramoyl-tripeptide--D-alanyl-D-alanine ligase: murF (HMPREF9231_1087).
- L-Homoserine <=> L-Aspartate 4-semialdehyde. L-Homoserine + NAD+ <=> L-Aspartate 4-semialdehyde + NADH + H+ (R01773, EC 1.1.1.3). Catalysed by homoserine dehydrogenase: HMPREF9231_1241.
- L-Homoserine <=> L-Aspartate 4-semialdehyde. L-Homoserine + NADP+ <=> L-Aspartate 4-semialdehyde + NADPH + H+ (R01775, EC 1.1.1.3). Catalysed by homoserine dehydrogenase: HMPREF9231_1241.
